Organism: Allium sativum
Source: MapMan bin assignment (PLAZA 5.0)

Component IDM1 (1):
Asa8G04573

Transposon-derived factor HDP1 (1):
Asa7G00755

Transposon-derived factor HDP2 (1):
Asa8G01660

MapMan bin: Chromatin organisation > DNA methylation > ROS1-mediated DNA demethylation > ROS1-recruitment complex
Identifier: 12.5.3.2
Parent bin: Chromatin organisation > DNA methylation > ROS1-mediated DNA demethylation
Child terms with annotated genes: Chromatin organisation > DNA methylation > ROS1-mediated DNA demethylation > ROS1-recruitment complex > component IDM1 (1); Chromatin organisation > DNA methylation > ROS1-mediated DNA demethylation > ROS1-recruitment complex > transposon-derived factor HDP1 (1); Chromatin organisation > DNA methylation > ROS1-mediated DNA demethylation > ROS1-recruitment complex > transposon-derived factor HDP2 (1)
